Coenzyme A biosynthesis in Gordonibacter pamelaeae

Class: Cofactor biosynthesis. Proteins placed by automatic annotation (unreviewed entries).

Sub-pathway: CoA from (R)-pantothenate
Step 1 of 5: pantothenate kinase (EC 2.7.1.33). Genes: coaX (C1877_02495, A0A369M7D5)
  (R)-pantothenate + ATP = (R)-4'-phosphopantothenate + ADP + H(+) [RHEA:16373]
Step 3 of 5: phosphopantothenoylcysteine decarboxylase (EC 4.1.1.36); phosphopantothenate--cysteine ligase (CTP) (EC 6.3.2.5). Genes: coaBC (C1877_11325, A0A369LWC4)
  N-[(R)-4-phosphopantothenoyl]-L-cysteine + H(+) = (R)-4'-phosphopantetheine + CO2 [RHEA:16793]
  (R)-4'-phosphopantothenate + L-cysteine + CTP = N-[(R)-4-phosphopantothenoyl]-L-cysteine + CMP + diphosphate + H(+) [RHEA:19397]
Step 4 of 5: pantetheine-phosphate adenylyltransferase (EC 2.7.7.3). Genes: coaD (C1877_12145, A0A369LWU3)
  (R)-4'-phosphopantetheine + ATP + H(+) = 3'-dephospho-CoA + diphosphate [RHEA:19801]
Step 5 of 5: dephospho-CoA kinase (EC 2.7.1.24). Genes: coaE (C1877_09455, A0A369M0J8)
  3'-dephospho-CoA + ATP = ADP + CoA + H(+) [RHEA:18245]
